Gut microbiome atlas model msp_1174: genome-scale metabolic model of unclassified Prevotella (metagenomic species pangenome msp_1174)
An automatically built model of a metagenomic species pangenome from the Human Gut Microbiome Atlas. It has no gene rules.

The model has 1313 reactions, 1299 metabolites and 0 genes. Metabolites by compartment: cytosol 1164, boundary 134, extracellularC 1.
The model file names no subsystems; reactions are grouped by the subsystem or pathway that their identifiers have in BiGG, VMH, KEGG or MetaCyc, so a group may be only a fragment of its pathway.

Subsystems (reactions, genes):
- Reactions with no subsystem: 372, 0
- Transport: 145, 0
- Exchange and demand reactions: 126, 0
- Purine metabolism: 56, 0
- Pyrimidine metabolism: 39, 0
- Fatty acid biosynthesis: 29, 0
- Glycine, serine and threonine metabolism: 20, 0
- Cysteine and methionine metabolism: 19, 0
- Galactose metabolism: 19, 0
- Porphyrin and chlorophyll metabolism: 17, 0
- Starch and sucrose metabolism: 16, 0
- Nicotinate and nicotinamide metabolism: 16, 0
- Amino sugar and nucleotide sugar metabolism: 14, 0
- One carbon pool by folate: 14, 0
- Pentose phosphate pathway: 14, 0
- Glycolysis / Gluconeogenesis: 13, 0
- Alanine, aspartate and glutamate metabolism: 13, 0
- Phenylalanine, tyrosine and tryptophan biosynthesis: 13, 0
- Terpenoid backbone biosynthesis: 13, 0
- Aminoacyl-tRNA biosynthesis: 13, 0
- Thiamine metabolism: 12, 0
- Valine, leucine and isoleucine biosynthesis: 12, 0
- Drug metabolism - other enzymes: 12, 0
- Lysine biosynthesis: 11, 0
- Pantothenate and CoA biosynthesis: 10, 0
- Folate biosynthesis: 10, 0
- Riboflavin metabolism: 9, 0
- Pyruvate metabolism: 9, 0
- Fatty Acid Degradation: 9, 0
- Arginine and proline metabolism: 9, 0
- Citrate cycle (TCA cycle): 8, 0
- Ubiquinone and other terpenoid-quinone biosynthesis: 8, 0
- Histidine metabolism: 8, 0
- Pentose and glucuronate interconversions: 8, 0
- Glycerophospholipid metabolism: 8, 0
- Vitamin B6 metabolism: 7, 0
- Glyoxylate and dicarboxylate metabolism: 7, 0
- Fructose and mannose metabolism: 7, 0
- Lipopolysaccharide biosynthesis: 7, 0
- Methane metabolism: 6, 0
- Streptomycin biosynthesis: 6, 0
- Fatty acid elongation: 6, 0
- Peptidoglycan biosynthesis: 6, 0
- Glycerolipid metabolism: 6, 0
- Propanoate metabolism: 5, 0
- Butanoate metabolism: 5, 0
- Cyanoamino acid metabolism: 5, 0
- Benzoate degradation: 5, 0
- Sphingolipid metabolism: 5, 0
- Glutathione metabolism: 4, 0
- Phenylalanine metabolism: 4, 0
- Tyrosine metabolism: 4, 0
- Inositol phosphate metabolism: 4, 0
- Primary bile acid biosynthesis: 4, 0
- Nitrogen metabolism: 3, 0
- D-Glutamine and D-glutamate metabolism: 3, 0
- beta-Alanine metabolism: 3, 0
- Sulfur metabolism: 3, 0
- Valine, leucine and isoleucine degradation: 3, 0
- Lipoic acid metabolism: 3, 0
- alpha-Linolenic acid metabolism: 3, 0
- Nitrotoluene degradation: 3, 0
- Geraniol degradation: 3, 0
- Taurine and hypotaurine metabolism: 2, 0
- D-Alanine metabolism: 2, 0
- Synthesis and degradation of ketone bodies: 2, 0
- Carbon fixation in photosynthetic organisms: 2, 0
- Phenylpropanoid biosynthesis: 2, 0
- Butirosin and neomycin biosynthesis: 2, 0
- Polyketide sugar unit biosynthesis: 2, 0
- Arachidonic acid metabolism: 2, 0
- (aminomethyl)phosphonate degradation: 1, 0
- pyruvate fermentation to acetate and lactate I: 1, 0
- C5-Branched dibasic acid metabolism: 1, 0
- superoxide radicals degradation: 1, 0
- superpathway of chorismate metabolism: 1, 0
- Phosphonate and phosphinate metabolism: 1, 0
- sorbitol biosynthesis II: 1, 0
- beta-alanine biosynthesis II: 1, 0
- superpathway of (Kdo)2-lipid A biosynthesis: 1, 0
- succinoglycan biosynthesis: 1, 0
- sedoheptulose bisphosphate bypass: 1, 0
- L-lysine biosynthesis I: 1, 0
- Tryptophan metabolism: 1, 0
- Biotin metabolism: 1, 0
- Lysine degradation: 1, 0
- superpathway of seleno-compound metabolism: 1, 0
- Steroid hormone biosynthesis: 1, 0
- D-Arginine and D-ornithine metabolism: 1, 0
- lactose degradation II: 1, 0
- Selenocompound metabolism: 1, 0
- Polycyclic aromatic hydrocarbon degradation: 1, 0
- Chlorocyclohexane and chlorobenzene degradation: 1, 0
- Ethylbenzene degradation: 1, 0
- acetyl-CoA fermentation to butanoate II: 1, 0
- Aminobenzoate degradation: 1, 0
- Biosynthesis of ansamycins: 1, 0
- Metabolism of xenobiotics by cytochrome P450: 1, 0
- long-chain fatty acid activation: 1, 0
- N-Glycan biosynthesis: 1, 0
- Ether lipid metabolism: 1, 0
- Glycosphingolipid biosynthesis - ganglio series: 1, 0
- UREA CYCLE: 1, 0
- vancomycin resistance I: 1, 0
- Ascorbate and aldarate metabolism: 1, 0
- Biosynthesis of unsaturated fatty acids: 1, 0
- Styrene degradation: 1, 0
- superpathway of branched chain amino acid biosynthesis: 1, 0
- spermine and spermidine degradation I: 1, 0
- superpathway of phospholipid biosynthesis I (bacteria): 1, 0
- Flavone and flavonol biosynthesis: 1, 0
- sulfide oxidation III (persulfide dioxygenase): 1, 0
- ATP biosynthesis: 1, 0
- L-leucine degradation I: 1, 0

Biomass reaction Biomass_Bacteria: 54.613 H2O + 59.98 ATP + 0.001787 NAD + 4.5e-05 NADH + 0.000335 NADPH + 0.000112 NADP + 0.000168 CoA + 0.01128 NH3 + 0.000223 FAD + 0.000223 Pyridoxal phosphate + 0.000223 S-Adenosyl-L-methionine + 0.000279 Acetyl-CoA + 0.2557 L-Glutamate + 0.000223 Heme + 0.003008 Mn2+ + 0.5953 Glycine + 0.003008 Zn2+ + 0.4991 L-Alanine + 0.2091 GTP + 0.3334 L-Lysine + 0.2342 L-Aspartate + 0.000223 GSH + 0.00376 Sulfate + 0.2874 L-Arginine + 0.1298 CTP + 0.2557 L-Glutamine + 0.2097 L-Serine + 0.000223 TPP + 0.003008 Cu2+ + 0.1493 L-Methionine + 0.1401 UTP + 0.004512 Ca2+ + 0.05523 L-Tryptophan + 0.18 L-Phenylalanine + 0.134 L-Tyrosine + 3.1e-05 Malonyl-CoA + 9.8e-05 Succinyl-CoA + 0.08899 L-Cysteine + 0.000223 Tetrahydrofolate + 0.004512 Cl- + 0.4378 L-Leucine + 0.02481 dATP + 0.03327 Putrescine + 0.0921 L-Histidine + 0.000223 5-10-Methylenetetrahydrofolate + 0.2148 L-Proline + 0.2342 L-Asparagine + 0.003008 Co2+ + 0.4119 L-Valine + 0.2465 L-Threonine + 0.000223 10-Formyltetrahydrofolate + 0.000223 Chorismate + 0.000223 Riboflavin + 0.02561 dGTP + 0.007519 Mg + 0.006744 Spermidine + 0.2823 L-Isoleucine + 0.000223 5-Methyltetrahydrofolate + 0.02561 dCTP + 0.02481 TTP + 0.000223 Siroheme + 5.5e-05 Bactoprenyl diphosphate + 0.006767 Fe2+ + 0.006767 fe3 + 0.001345 two linked disacharide tripeptide murein units (uncrosslinked, middle of chain) + 0.000605 two disacharide linked murein units, tripeptide crosslinked tetrapeptide (A2pm->D-ala) (middle of chain) + 0.005381 two linked disacharide tetrapeptide murein units (uncrosslinked, middle of chain) + 0.005448 two disacharide linked murein units, tetrapeptide corsslinked tetrapeptide (A2pm->D-ala) (middle of chain) + 0.000673 three disacharide linked murein units (tetrapeptide crosslinked tetrapeptide (A2pm->D-ala) & tetrapeptide corsslinked tetrapeptide (A2pm->D-ala)) (middle of chain) => 59.81 ADP + 58.8062 Phosphate + 0.7498 PPi + 59.81 H+ + Biomass